Gluconeogenesis in Enterococcus ureasiticus

Class: Carbohydrate biosynthesis. Proteins placed by automatic annotation (unreviewed entries).

Member: fructose-bisphosphatase (EC 3.1.3.11). Genes: fbp (BCR21_00315, A0A1E5GLC5)
  beta-D-fructose 1,6-bisphosphate + H2O = beta-D-fructose 6-phosphate + phosphate [RHEA:11064]
Member: glucose-6-phosphate isomerase (EC 5.3.1.9). Genes: pgi (BCR21_01795, A0A1E5GM21)
  alpha-D-glucose 6-phosphate = beta-D-fructose 6-phosphate [RHEA:11816]
Member: triose-phosphate isomerase (EC 5.3.1.1). Genes: tpiA (BCR21_08260, A0A1E5GF04)
  D-glyceraldehyde 3-phosphate = dihydroxyacetone phosphate [RHEA:18585]
Member: L-serine ammonia-lyase (EC 4.3.1.17). Genes: BCR21_12970 (A0A1E5GC26), BCR21_05095 (A0A1E5GNT2)
  L-serine = pyruvate + NH4(+) [RHEA:19169]
